# Galactose metabolism - Actinoalloteichus caeruleus
KEGG pathway acau00052
Organism: Actinoalloteichus caeruleus (Prokaryotes > Bacteria > Actinomycetota > Actinoalloteichus)
The steps and any description are KEGG's general ones. This genome's genes are matched to them by orthology.
Only part of this genome's gene assignments is listed here.
Class: Metabolism > Carbohydrate metabolism

Galactose degradation, Leloir pathway, galactose => alpha-D-glucose-1P (module M00632, complete in this genome)
Step 1: D-Galactose => alpha-D-Galactose. Reaction R10619.
Step 2: alpha-D-Galactose => alpha-D-Galactose 1-phosphate. ATP + alpha-D-Galactose <=> ADP + alpha-D-Galactose 1-phosphate (R01092, EC 2.7.1.6). Catalysed by galactokinase: galK (ACOJVX_06080).
Step 3: alpha-D-Galactose 1-phosphate + UDP-glucose <=> UDP-alpha-D-galactose + D-Glucose 1-phosphate. Reaction R00955.
Step 4: UDP-alpha-D-galactose <=> UDP-glucose. UDP-glucose <=> UDP-alpha-D-galactose (R00291, EC 5.1.3.2). Catalysed by UDP-glucose 4-epimerase: ACOJVX_00815.

Further reactions
- D-Galactonate => 2-Dehydro-3-deoxy-D-galactonate. D-Galactonate <=> 2-Dehydro-3-deoxy-D-galactonate + H2O (R03033, EC 4.2.1.6). Catalysed by galactonate dehydratase: ACOJVX_05825.
- alpha-D-Glucose <=> alpha-D-Glucose 6-phosphate. ATP + alpha-D-Glucose <=> ADP + alpha-D-Glucose 6-phosphate (R01786, EC 2.7.1.2). Catalysed by glucokinase: ACOJVX_05600.
- Galactan => D-Galactose. Galactan + H2O <=> D-Galactose + Galactan (R01105, EC 3.2.1.23). Catalysed by beta-galactosidase: ACOJVX_13725.
- D-Glucose 1-phosphate <=> UDP-glucose. UTP + D-Glucose 1-phosphate <=> Diphosphate + UDP-glucose (R00289, EC 2.7.7.9). Catalysed by UTP--glucose-1-phosphate uridylyltransferase: ACOJVX_02530.

Modules complete in this genome
- Galactose degradation, Leloir pathway, galactose => alpha-D-glucose-1P (M00632)
- UDP-Gal biosynthesis, Gal => UDP-Gal (M00554)
- UDP-Galf biosynthesis, UDP-Glc => UDP-Galf (M01004)
